A KEGG organism pathway
Organism: Telopea speciosissima (New South Wales waratah) (Eukaryotes > Plants > Eudicots > Protea family)
Derived from the reference map by orthology, which does not show that the pathway is active here.

## Reaction sequence 1
1) L-Glutamate => 4-Aminobutanoate. L-Glutamate <=> 4-Aminobutanoate + CO2 (R00261, EC 4.1.1.15). Catalysed by glutamate decarboxylase: 122646376, 122646377, 122664237, 122664421.
2) 4-Aminobutanoate <=> Succinate semialdehyde. 4-Aminobutanoate + Pyruvate <=> Succinate semialdehyde + L-Alanine (R10178, EC 2.6.1.96). Catalysed by 4-aminobutyrate---pyruvate transaminase: 122640135.
3) Succinate semialdehyde => Succinate. Succinate semialdehyde + NAD+ + H2O <=> Succinate + NADH + H+ (R00713, EC 1.2.1.24). Catalysed by succinate-semialdehyde dehydrogenase, mitochondrial: 122639218, 122639271.

## Further reactions
* L-Glutamate <=> Ammonia + 2-Oxoglutarate. L-Glutamate + NAD+ + H2O <=> 2-Oxoglutarate + Ammonia + NADH + H+ (R00243, EC 1.4.1.3). Catalysed by glutamate dehydrogenase (NAD(P)+): 122641576, 122643110, 122663898, 122667082.
* L-Glutamine + 2-Oxoglutarate => L-Glutamate. 2 L-Glutamate + NAD+ <=> L-Glutamine + 2-Oxoglutarate + NADH + H+ (R00093, EC 1.4.1.14). Catalysed by glutamate synthase (NADH): 122640469, 122666202.
* L-Glutamate <=> Ammonia + 2-Oxoglutarate. L-Glutamate + NADP+ + H2O <=> 2-Oxoglutarate + Ammonia + NADPH + H+ (R00248, EC 1.4.1.3, 1.4.1.4). Catalysed by glutamate dehydrogenase (NAD(P)+): 122641576, 122643110, 122663898, 122667082; glutamate dehydrogenase (NADP+): 122656134, 122667211.
* L-Glutamate => L-Glutamine. ATP + L-Glutamate + Ammonia <=> ADP + Orthophosphate + L-Glutamine (R00253, EC 6.3.1.2). Catalysed by glutamine synthetase: 122645865, 122655634, 122664858, 122667196.
* L-Glutamine => Ammonia + L-Glutamate. L-Glutamine + H2O <=> L-Glutamate + Ammonia (R00256, EC 6.3.5.5). Catalysed by carbamoyl-phosphate synthase large subunit: 122650295, 122662280; carbamoyl-phosphate synthase small subunit: 122664460, 122669894.
* L-Glutamine => Carbamoyl phosphate. 2 ATP + L-Glutamine + HCO3- + H2O <=> 2 ADP + Orthophosphate + L-Glutamate + Carbamoyl phosphate (R00575, EC 6.3.5.5). Catalysed by carbamoyl-phosphate synthase large subunit: 122650295, 122662280; carbamoyl-phosphate synthase small subunit: 122664460, 122669894.
* 2-Oxoglutaramate => 2-Oxoglutarate. 2-Oxoglutaramate + H2O <=> 2-Oxoglutarate + Ammonia (R00269, EC 3.5.1.3). Catalysed by omega-amidase: 122668776, 122669148.
* L-Glutamine => D-Glucosamine 6-phosphate. L-Glutamine + D-Fructose 6-phosphate <=> L-Glutamate + D-Glucosamine 6-phosphate (R00768, EC 2.6.1.16). Catalysed by glutamine---fructose-6-phosphate transaminase (isomerizing): 122643889, 122672706.
* L-Glutamine => 5-Phosphoribosylamine. 5-Phosphoribosylamine + Diphosphate + L-Glutamate <=> L-Glutamine + 5-Phospho-alpha-D-ribose 1-diphosphate + H2O (R01072, EC 2.4.2.14). Catalysed by amidophosphoribosyltransferase: 122645905, 122664719.
* (S)-1-Pyrroline-5-carboxylate <=> L-Glutamate. (S)-1-Pyrroline-5-carboxylate + NAD+ + 2 H2O <=> L-Glutamate + NADH + H+ (R00707, EC 1.2.1.88). Catalysed by 1-pyrroline-5-carboxylate dehydrogenase: 122654399.
* (S)-1-Pyrroline-5-carboxylate <=> L-Glutamate. (S)-1-Pyrroline-5-carboxylate + NADP+ + 2 H2O <=> L-Glutamate + NADPH + H+ (R00708, EC 1.2.1.88). Catalysed by 1-pyrroline-5-carboxylate dehydrogenase: 122654399.
* L-Alanine <=> Pyruvate. L-Alanine + 2-Oxoglutarate <=> Pyruvate + L-Glutamate (R00258, EC 2.6.1.2). Catalysed by alanine transaminase: 122669085; glutamate--glyoxylate aminotransferase: 122672852.
* L-Alanine => Pyruvate. L-Alanine + Glyoxylate <=> Pyruvate + Glycine (R00369, EC 2.6.1.44). Catalysed by alanine-glyoxylate transaminase / (R)-3-amino-2-methylpropionate-pyruvate transaminase: 122648973, 122667629, 122672710; alanine-glyoxylate transaminase / serine-glyoxylate transaminase / serine-pyruvate transaminase: 122641644, 122642177; glutamate--glyoxylate aminotransferase: 122672852.
* 2-Oxosuccinamate => Oxaloacetate. 2-Oxosuccinamate + H2O <=> Oxaloacetate + Ammonia (R00348, EC 3.5.1.3). Catalysed by omega-amidase: 122668776, 122669148.
* L-Aspartate <=> Oxaloacetate. L-Aspartate + 2-Oxoglutarate <=> Oxaloacetate + L-Glutamate (R00355, EC 2.6.1.1). Catalysed by aspartate aminotransferase, chloroplastic: 122651837; aspartate aminotransferase, cytoplasmic: 122670872; aspartate aminotransferase, mitochondrial: 122639403, 122649478, 122671942.
* L-Aspartate => Oxaloacetate. L-Aspartate + H2O + Oxygen <=> Oxaloacetate + Ammonia + Hydrogen peroxide (R00357, EC 1.4.3.16). Catalysed by L-aspartate oxidase: 122671830.
* L-Asparagine => L-Aspartate. L-Asparagine + H2O <=> L-Aspartate + Ammonia (R00485, EC 3.5.1.1). Catalysed by L-asparaginase / beta-aspartyl-peptidase: 122652378, 122662527.
* L-Aspartate <=> L-Asparagine. ATP + L-Aspartate + L-Glutamine + H2O <=> AMP + Diphosphate + L-Asparagine + L-Glutamate (R00578, EC 6.3.5.4). Catalysed by asparagine synthase (glutamine-hydrolysing): 122639195, 122648729, 122667175, 122671076.
* L-Aspartate => N6-(1,2-Dicarboxyethyl)-AMP. GTP + IMP + L-Aspartate <=> GDP + Orthophosphate + N6-(1,2-Dicarboxyethyl)-AMP (R01135, EC 6.3.4.4). Catalysed by adenylosuccinate synthase: 122640070, 122642517.
* N6-(1,2-Dicarboxyethyl)-AMP => Fumarate. N6-(1,2-Dicarboxyethyl)-AMP <=> Fumarate + AMP (R01083, EC 4.3.2.2). Catalysed by adenylosuccinate lyase: 122652678, 122658173.
* L-Aspartate => N-Carbamoyl-L-aspartate. Carbamoyl phosphate + L-Aspartate <=> Orthophosphate + N-Carbamoyl-L-aspartate (R01397, EC 2.1.3.2). Catalysed by aspartate carbamoyltransferase catalytic subunit: 122656198.
* L-Aspartate => N-(L-Arginino)succinate. ATP + L-Citrulline + L-Aspartate <=> AMP + Diphosphate + N-(L-Arginino)succinate (R01954, EC 6.3.4.5). Catalysed by argininosuccinate synthase: 122654080, 122670719.
* N-(L-Arginino)succinate => Fumarate. N-(L-Arginino)succinate <=> Fumarate + L-Arginine (R01086, EC 4.3.2.1). Catalysed by argininosuccinate lyase: 122658477.

## Compounds on the reference map, across all species
Ammonia; Pyruvate; L-Glutamate; 2-Oxoglutarate; Oxaloacetate; L-Alanine; Succinate; L-Aspartate; L-Glutamine; Fumarate; L-Asparagine; Citrate; Carbamoyl phosphate; Succinate semialdehyde; 4-Aminobutanoate; D-Glucosamine 6-phosphate; D-Aspartate; N-Carbamoyl-L-aspartate; 2-Oxoglutaramate; N-Acetyl-L-aspartate; 2-Oxosuccinamate; 5-Phosphoribosylamine; N-(L-Arginino)succinate; N6-(1,2-Dicarboxyethyl)-AMP; (S)-1-Pyrroline-5-carboxylate; N-Acetylaspartylglutamate; beta-Citryl-L-glutamate; N-Acetylaspartylglutamylglutamate

This pathway is Alanine, aspartate and glutamate metabolism - Telopea speciosissima (New South Wales waratah).
KEGG pathway tss00250
Class: Metabolism > Amino acid metabolism

## Modules complete in this genome
* GABA (gamma-Aminobutyrate) shunt (M00027)

## Related pathways
* Glycolysis / Gluconeogenesis; Citrate cycle (TCA cycle); Arginine biosynthesis; Purine metabolism; Pyrimidine metabolism; Glycine, serine and threonine metabolism; Monobactam biosynthesis; Lysine biosynthesis; Arginine and proline metabolism; Histidine metabolism; beta-Alanine metabolism; Cyanoamino acid metabolism; D-Amino acid metabolism; Glutathione metabolism; Amino sugar and nucleotide sugar metabolism; Pyruvate metabolism; Glyoxylate and dicarboxylate metabolism; Butanoate metabolism; C5-Branched dibasic acid metabolism; Nicotinate and nicotinamide metabolism; Pantothenate and CoA biosynthesis; Porphyrin metabolism; Nitrogen metabolism
